# Starch and sucrose metabolism - Colius striatus (speckled mousebird)
KEGG pathway csti00500
Organism: Colius striatus (speckled mousebird) (Eukaryotes > Animals > Birds > other Telluraves)
Genes are placed on KEGG's reference pathway by orthology. The organism may not use every step.
Class: Metabolism > Carbohydrate metabolism

Glycogen biosynthesis, glucose-1P => glycogen/starch (module M00854, complete in this genome)
1. D-Glucose 1-phosphate => UDP-glucose. UTP + D-Glucose 1-phosphate <=> Diphosphate + UDP-glucose (R00289, EC 2.7.7.9). Catalysed by UTP--glucose-1-phosphate uridylyltransferase: UGP2 (104563495).
2. UDP-glucose => Amylose. UDP-glucose + Amylose <=> UDP + Amylose (R00292, EC 2.4.1.11). Catalysed by glycogen synthase: GYS2 (104563277); glycogenin: GYG1 (104551937), GYG2 (104560181).
3. From the substrate of step 1: D-Glucose 1-phosphate => ADP-glucose. Reaction R00948. No gene is listed for this step.
4. ADP-glucose => Amylose. Reaction R02421. No gene is listed for this step.
5. Amylose <=> Starch (R02110, EC 2.4.1.18). Catalysed by 1,4-alpha-glucan branching enzyme: GBE1 (104550791).

Glycogen degradation, glycogen => glucose-6P (module M00855, complete in this genome)
1. Starch => D-Glucose 1-phosphate. Starch + Orthophosphate <=> Amylose + D-Glucose 1-phosphate (R02111, EC 2.4.1.1). Catalysed by glycogen phosphorylase: PYGL (104553258), PYGB (104561119); glycogen debranching enzyme: AGL (104550061).
2. D-Glucose 1-phosphate <=> D-Glucose 6-phosphate (R08639, EC 5.4.2.2). Catalysed by phosphoglucomutase: PGM1 (104560778).

Further reactions
* D-Glucose => D-Glucose 6-phosphate. ATP + D-Glucose <=> ADP + D-Glucose 6-phosphate (R00299, EC 2.7.1.1). Catalysed by hexokinase: HK1 (104550342), 104554508, 104562947.
* D-Glucose 6-phosphate => D-Glucose. D-Glucose 6-phosphate + H2O <=> D-Glucose + Orthophosphate (R00303, EC 3.1.3.9). Catalysed by glucose-6-phosphatase: G6PC2 (104557445), G6PC3 (104563046), G6PC1 (104563261).
* D-Glucose 6-phosphate <=> D-Fructose 6-phosphate (R00771, EC 5.3.1.9). Catalysed by glucose-6-phosphate isomerase: GPI (104550188).
* Starch <=> Dextrin + Maltose (R02112, EC 3.2.1.1). Catalysed by alpha-amylase: 104549859, 104552712.
* Maltose => D-Glucose. Maltose + H2O <=> 2 D-Glucose (R00028, EC 3.2.1.20). Catalysed by lysosomal alpha-glucosidase: GAA (104554520); neutral alpha-glucosidase C: GANC (104555940).
* Maltodextrin => Maltose. Maltodextrin + H2O <=> Maltose (R11262, EC 3.2.1.1). Catalysed by alpha-amylase: 104549859, 104552712.
* UDP-glucose => D-Glucose 1-phosphate. UDP-glucose + H2O <=> UMP + D-Glucose 1-phosphate (R00287, EC 3.6.1.9). Catalysed by ectonucleotide pyrophosphatase/phosphodiesterase family member 1/3: ENPP1 (104562825), ENPP3 (104563872).
* Sucrose => D-Glucose + D-Fructose. Sucrose + H2O <=> D-Fructose + D-Glucose (R00801, EC 3.2.1.20). Catalysed by lysosomal alpha-glucosidase: GAA; neutral alpha-glucosidase C: GANC.
* D-Fructose => D-Fructose 6-phosphate. ATP + D-Fructose <=> ADP + D-Fructose 6-phosphate (R00760, EC 2.7.1.1). Catalysed by hexokinase: HK1, 104554508, 104562947.

Other genes on the map
* PGM2 (104557696): phosphoglucomutase-2 [K15779; EC 5.4.2.2, 5.4.2.7]

Modules complete in this genome
* Glycogen degradation, glycogen => glucose-6P (M00855)
* Glycogen biosynthesis, glucose-1P => glycogen/starch (M00854)
